# Phytohormone action > signalling peptides > NCRP (non-cysteine-rich-peptide) category > phytosulfokine activity > pythosulfokine precursor polypeptide (PSK)

Organism: Cucumis sativus L.
Source: MapMan bin assignment (PLAZA 5.0)

Genes assigned to this bin (8):
CsaV3_1G034120 CsaV3_1G034140 CsaV3_1G034210 CsaV3_1G034230 CsaV3_2G025970 CsaV3_3G036860 CsaV3_4G000100 CsaV3_6G044290

Identifier: 11.10.1.2.1
Parent bin: Phytohormone action > signalling peptides > NCRP (non-cysteine-rich-peptide) category > phytosulfokine activity
